L-arginine biosynthesis in Geodermatophilus saharensis

Class: Amino-acid biosynthesis. Proteins placed by automatic annotation (unreviewed entries).

Sub-pathway: N(2)-acetyl-L-ornithine from L-glutamate
Step 1 of 4: amino-acid N-acetyltransferase (EC 2.3.1.1); glutamate N-acetyltransferase (EC 2.3.1.35). Genes: argJ (SAMN04488107_3060, A0A239FNM5)
  L-glutamate + acetyl-CoA = N-acetyl-L-glutamate + CoA + H(+) [RHEA:24292]
  N(2)-acetyl-L-ornithine + L-glutamate = N-acetyl-L-glutamate + L-ornithine [RHEA:15349]
Step 2 of 4: acetylglutamate kinase (EC 2.7.2.8). Genes: argB (SAMN04488107_3059, A0A239FQD8)
  N-acetyl-L-glutamate + ATP = N-acetyl-L-glutamyl 5-phosphate + ADP [RHEA:14629]
Step 3 of 4: N-acetyl-gamma-glutamyl-phosphate reductase (EC 1.2.1.38). Genes: argC (SAMN04488107_3061, A0A239FNM0)
  N-acetyl-L-glutamate 5-semialdehyde + phosphate + NADP(+) = N-acetyl-L-glutamyl 5-phosphate + NADPH + H(+) [RHEA:21588]
Step 4 of 4: acetylornithine transaminase (EC 2.6.1.11). Genes: argD (SAMN04488107_3058, A0A239FR80)
  N(2)-acetyl-L-ornithine + 2-oxoglutarate = N-acetyl-L-glutamate 5-semialdehyde + L-glutamate [RHEA:18049]

Sub-pathway: carbamoyl phosphate from bicarbonate
Step 1 of 1: carbamoyl-phosphate synthase (glutamine-hydrolyzing) (EC 6.3.5.5). Genes: carA (SAMN04488107_3140, A0A239FWS1)
  hydrogencarbonate + L-glutamine + 2 ATP + H2O = carbamoyl phosphate + L-glutamate + 2 ADP + phosphate + 2 H(+) [RHEA:18633]
  L-glutamine + H2O = L-glutamate + NH4(+) [RHEA:15889]
Step 1 of 1: carbamoyl-phosphate synthase (glutamine-hydrolyzing) (EC 6.3.5.5); carbamoyl-phosphate synthase (ammonia) (EC 6.3.4.16). Genes: carB (SAMN04488107_3139, A0A239FUF3)
  hydrogencarbonate + L-glutamine + 2 ATP + H2O = carbamoyl phosphate + L-glutamate + 2 ADP + phosphate + 2 H(+) [RHEA:18633]
  hydrogencarbonate + NH4(+) + 2 ATP = carbamoyl phosphate + 2 ADP + phosphate + 2 H(+) [RHEA:18029]

Sub-pathway: L-arginine from L-ornithine and carbamoyl phosphate
Step 2 of 3: argininosuccinate synthase (EC 6.3.4.5). Genes: argG (SAMN04488107_3889, A0A239HLK2)
  L-citrulline + L-aspartate + ATP = 2-(N(omega)-L-arginino)succinate + AMP + diphosphate + H(+) [RHEA:10932]
Step 3 of 3: argininosuccinate lyase (EC 4.3.2.1). Genes: argH (SAMN04488107_3055, A0A239FN83)
  2-(N(omega)-L-arginino)succinate = fumarate + L-arginine [RHEA:24020]

Not placed at a step:
Other members. Genes: argR (SAMN04488107_3056, A0A239FN26)
